Organism: Metallosphaera sedula DSM 5348, genome GCA_000016605.1 (Crenarchaeota); 3 of 8 orthologous groups of one pathway present.

- PdxB, 4-phosphoerythronate dehydrogenase (COG1052; EC 1.1.1.290): Msed_0256 (ABP94433.1, 315 aa), Msed_1283 (ABP95442.1, 299 aa)
- SNZ1, Pyridoxal 5'-phosphate synthase subunit PdxS (COG0214; EC 4.3.3.6): Msed_1923 (ABP96063.1, 337 aa)
- SNZ2, Pyridoxal 5'-phosphate synthase subunit PdxT (glutamine amidotransferase) (COG0311; EC 4.3.3.6): Msed_1924 (ABP96064.1, 198 aa)
Not found in this genome: dxs (COG1154), pdxA (COG1995), pdxJ (COG0854), pdxK (COG2240), pdxH (COG0259)

Pathway or system: Pyridoxal phosphate biosynthesis.
